L-methionine biosynthesis via salvage pathway in Helicobacter pylori G27

Class: Amino-acid biosynthesis. Proteins placed by automatic annotation (unreviewed entries).

Other members. Genes: HPG27_82 (B5Z9M2)
